MapMan bin: Photosynthesis > photorespiration > glycolate oxidase
Species: Miscanthus sinensis
Database: MapMan bin assignment (PLAZA 5.0)
Identifier: 1.3.2
Parent bin: Photosynthesis > photorespiration

Genes assigned to this bin (6):
Misin02G042600 Misin01G058200 MisinT144700 Misin12G201000 Misin11G222200 Misin04G029900
